A KEGG organism pathway
Organism: Plasmodium vivax (Eukaryotes > Protists > Alveolates > Apicomplexans)
The steps and any description are KEGG's general ones. This genome's genes are matched to them by orthology.

[Genes]
* PVX_081260: transcription initiation factor TFIIB, putative [K03124]
* PVX_097865: transcription initiation factor TFiid, TATA-binding protein, putative [K03120]
* PVX_122565: transcription factor, putative [K03142]
* PVX_114665: hypothetical protein, conserved [K03143]
* PVX_101110: hypothetical protein, conserved [K03144]
* PVX_110880: DNA repair helicase, putative [K10843; EC 5.6.2.4]
* PVX_087010: DNA excision-repair helicase, putative [K10844; EC 5.6.2.3]
* PVX_118395: REX1 DNA repair protein, putative [K10845]
* PVX_094935: cyclin dependent kinase 7 (cdk7), putative [K02202; EC 2.7.11.22, 2.7.11.23]
* PVX_080625: CDK-activating kinase assembly factor, putative [K10842]
* PVX_117280: cyclin homologue, putative [K06634]

This pathway is Basal transcription factors - Plasmodium vivax.
KEGG pathway pvx03022
Class: Genetic Information Processing > Transcription
